Chorismate biosynthesis in Phoenix dactylifera

Class: Metabolic intermediate biosynthesis. Proteins placed by automatic annotation (unreviewed entries).

Sub-pathway: chorismate from D-erythrose 4-phosphate and phosphoenolpyruvate
Step 1 of 7: 3-deoxy-7-phosphoheptulonate synthase (EC 2.5.1.54). Genes: LOC103701771 (A0A8B7BNJ9), LOC103707951 (A0A8B7C3F3), LOC103710778 (A0A8B7C9Z2), LOC103717958 (A0A8B7CS33), LOC103697540 (A0A8B9ABY5)
  D-erythrose 4-phosphate + phosphoenolpyruvate + H2O = 7-phospho-2-dehydro-3-deoxy-D-arabino-heptonate + phosphate [RHEA:14717]
Step 5 of 7: shikimate kinase (EC 2.7.1.71). Genes: LOC103717760 (A0A8B7CQX7), LOC120109568 (A0A8B8ZY39)
  shikimate + ATP = 3-phosphoshikimate + ADP + H(+) [RHEA:13121]
Step 6 of 7: 3-phosphoshikimate 1-carboxyvinyltransferase (EC 2.5.1.19). Genes: LOC103717395 (A0A8B7CQ77), LOC103723775 (A0A8B7D536), LOC120108536 (A0A8B8ZUY5)
  3-phosphoshikimate + phosphoenolpyruvate = 5-O-(1-carboxyvinyl)-3-phosphoshikimate + phosphate [RHEA:21256]
Step 7 of 7: chorismate synthase (EC 4.2.3.5). Genes: LOC103703974 (A0A8B7BTW9), LOC103708400 (A0A8B8ZKL6)
  5-O-(1-carboxyvinyl)-3-phosphoshikimate = chorismate + phosphate [RHEA:21020]

Not placed at a step:
Other members. Genes: LOC103724301 (A0A8B7D5M3), LOC103724303 (A0A8B9A3E6)
